lipid metabolism > FA desaturation > omega 6 desaturase
Physcomitrium patens, MapMan bin assignment (MapMan 3, cosmoss V1.6)

Identifier: 11.2.4
Parent bin: lipid metabolism > FA desaturation

Genes assigned to this bin (9):
Pp1s81_78V6.1, Pp1s246_57V6.1, Pp1s30_149V6.2, Pp1s66_112V6.1, Pp1s30_149V6.1, Pp1s21_262V6.3, Pp1s246_57V6.2, Pp1s21_262V6.2, Pp1s21_262V6.1
